Pathway: Bacterial chemotaxis - Colwellia sp. PAMC 21821
KEGG pathway colw02030
Organism: Colwellia sp. PAMC 21821 (Prokaryotes > Bacteria > other Gammaproteobacteria > Colwellia)
Projected from a reference pathway through KEGG orthologs, so not all of it need apply to this organism.
Class: Cellular Processes > Cell motility

[Interactions and regulation (reference wiring, genes placed by orthology)]
  A3Q33_04410 [cheA] activates A3Q33_02395 [cheY]/A3Q33_04420 [cheY]/A3Q33_02775 [cheY], A3Q33_04405 [cheB]/A3Q33_00280 [cheBR] and A3Q33_04630 [cheV] by phosphorylation.
  A3Q33_04405 [cheB]/A3Q33_00280 [cheBR] activates and inhibits A3Q33_00325 [mcp] group (A3Q33_00325 [mcp], A3Q33_04765 [mcp], A3Q33_14335 [mcp], A3Q33_16720 [mcp], A3Q33_10535 [mcp]) and A3Q33_11055 [aer] by demethylation.
  A3Q33_11055 [aer] activates the complex of A3Q33_04385 [cheW]/A3Q33_04380 [cheW] + A3Q33_04410 [cheA].
  A3Q33_00325 [mcp] group activates the complex of A3Q33_04385 [cheW]/A3Q33_04380 [cheW] + A3Q33_04410 [cheA].
  A3Q33_02395 [cheY]/A3Q33_04420 [cheY]/A3Q33_02775 [cheY] acts indirectly on the complex of A3Q33_04470 [fliN] + A3Q33_04475 [fliM] + A3Q33_04505 [fliG].
  A3Q33_02395 [cheY]/A3Q33_04420 [cheY]/A3Q33_02775 [cheY] dissociates from A3Q33_11810 [cheC].
  The complex of A3Q33_04470 [fliN] + A3Q33_04475 [fliM] + A3Q33_04505 [fliG] acts indirectly on the complex of motC/A3Q33_05140 [motA] + motB/A3Q33_04395 [motB].
  A3Q33_04625 [cheR]/A3Q33_00280 [cheBR] activates and inhibits A3Q33_00325 [mcp] group and A3Q33_11055 [aer] by methylation.
  A3Q33_04415 [cheZ] inhibits A3Q33_02395 [cheY]/A3Q33_04420 [cheY]/A3Q33_02775 [cheY] by dephosphorylation.
  A3Q33_10515 [cheX] inhibits A3Q33_02395 [cheY]/A3Q33_04420 [cheY]/A3Q33_02775 [cheY] by dephosphorylation.
  A3Q33_04470 [fliN] inhibits A3Q33_02395 [cheY]/A3Q33_04420 [cheY]/A3Q33_02775 [cheY] by dephosphorylation.

[Genes]
  A3Q33_00325: chemotaxis protein [K03406]
  A3Q33_04765: chemotaxis protein [K03406]
  A3Q33_14335: hypothetical protein [K03406]
  A3Q33_16720: hypothetical protein [K03406]
  A3Q33_10535: hypothetical protein [K03406]
  A3Q33_11055: chemotaxis protein [K03776]
  A3Q33_04410: chemotaxis protein CheA [K03407; EC 2.7.13.3]
  A3Q33_04385: hypothetical protein [K03408]
  A3Q33_04380: chemotaxis protein CheW [K03408]
  A3Q33_02395: two-component system response regulator [K03413]
  A3Q33_04420: histidine kinase [K03413]
  A3Q33_02775: hypothetical protein [K03413]
  A3Q33_11810: chemotaxis protein [K03410]
  A3Q33_04415: protein phosphatase [K03414]
  A3Q33_10515: chemotaxis protein CheX [K03409]
  A3Q33_04405: chemotaxis response regulator protein-glutamate methylesterase [K03412; EC 3.1.1.61, 3.5.1.44]
  A3Q33_00280: hypothetical protein [K13924; EC 2.1.1.80, 3.1.1.61]
  A3Q33_04630: chemotaxis protein CheW [K03415]
  A3Q33_04625: chemotaxis protein CheR [K00575; EC 2.1.1.80]
  A3Q33_04505: flagellar motor switch protein FliG [K02410]
  A3Q33_04475: flagellar motor switch protein FliM [K02416]
  A3Q33_04470: flagellar motor switch protein FliN [K02417]
  motC (A3Q33_04400): flagellar motor protein [K02556]
  A3Q33_05140: flagellar motor protein PomA [K02556]
  A3Q33_04395: chemotaxis protein MotB [K02557]
  motB (A3Q33_05135): flagellar motor protein MotB [K02557]
